Organism: Lactococcus lactis sub lactis Il1403, genome GCF_000006865.1 (Bacilli); 11 of 11 orthologous groups of one pathway present.

- MurA, UDP-N-acetylglucosamine enolpyruvyl transferase (COG0766; EC 2.5.1.7): L_RS01655 (WP_003131684.1, 421 aa), L_RS02880 (WP_164752713.1, 426 aa)
  phosphoenolpyruvate + UDP-N-acetyl-alpha-D-glucosamine = UDP-N-acetyl-3-O-(1-carboxyvinyl)-alpha-D-glucosamine + phosphate
- MurB, UDP-N-acetylmuramate dehydrogenase (COG0812; 1.3.1.98): L_RS06090 (WP_010905790.1, 299 aa)
  UDP-N-acetyl-alpha-D-muramate + NADP(+) = UDP-N-acetyl-3-O-(1-carboxyvinyl)-alpha-D-glucosamine + NADPH + H(+)
- MurC, UDP-N-acetylmuramate-alanine ligase (COG0773; EC 6.3.2.8): L_RS10720 (WP_010906280.1, 443 aa)
  UDP-N-acetyl-alpha-D-muramate + L-alanine + ATP = UDP-N-acetyl-alpha-D-muramoyl-L-alanine + ADP + phosphate + H(+)
- MurD, UDP-N-acetylmuramoylalanine-D-glutamate ligase (COG0771; EC 6.3.2.9): L_RS08295 (WP_003130748.1, 450 aa)
  UDP-N-acetyl-alpha-D-muramoyl-L-alanine + D-glutamate + ATP = UDP-N-acetyl-alpha-D-muramoyl-L-alanyl-D-glutamate + ADP + phosphate + H(+)
- MurE, UDP-N-acetylmuramyl tripeptide synthase (COG0769; EC 6.3.2.13): L_RS05810 (WP_003132046.1, 449 aa), L_RS09410 (WP_003130330.1, 483 aa)
  UDP-N-acetyl-alpha-D-muramoyl-L-alanyl-D-glutamate + meso-2,6-diaminopimelate + ATP = UDP-N-acetyl-alpha-D-muramoyl-L-alanyl-gamma-D-glutamyl-meso-2,6-diaminopimelate + ADP + phosphate + H(+)
- MurF, UDP-N-acetylmuramyl pentapeptide synthase (COG0770; EC 6.3.2.10): L_RS01810 (WP_010905294.1, 440 aa)
  UDP-N-acetyl-alpha-D-muramoyl-L-alanyl-gamma-D-glutamyl-L-lysine + D-alanyl-D-alanine + ATP = UDP-N-acetyl-alpha-D-muramoyl-L-alanyl-gamma-D-glutamyl-L-lysyl-D-alanyl-D-alanine + ADP + phosphate + H(+)
- Rfe, UDP-N-acetylmuramyl pentapeptide phosphotransferase/UDP-N-acetylglucosamine-1-phosphate transferase (COG0472; EC 2.7.8.13): L_RS04570 (WP_010905599.1, 329 aa), L_RS09350 (WP_010906141.1, 443 aa)
  UDP-N-acetyl-alpha-D-muramoyl-L-alanyl-gamma-D-glutamyl-L-lysyl-D-alanyl-D-alanine + di-trans,octa-cis-undecaprenyl phosphate = Mur2Ac(oyl-L-Ala-gamma-D-Glu-L-Lys-D-Ala-D-Ala)-di-trans,octa-cis-undecaprenyl diphosphate + UMP
- MurG, UDP-N-acetylglucosamine:LPS N-acetylglucosamine transferase (COG0707; EC 2.4.1.227): L_RS08290 (WP_003130746.1, 357 aa)
  Mur2Ac(oyl-L-Ala-gamma-D-Glu-L-Lys-D-Ala-D-Ala)-di-trans,octa-cis-undecaprenyl diphosphate + UDP-N-acetyl-alpha-D-glucosamine = beta-D-GlcNAc-(1->4)-Mur2Ac(oyl-L-Ala-gamma-D-Glu-L-Lys-D-Ala-D-Ala)-di-trans,octa-cis-undecaprenyl diphosphate + UDP + H(+)
- MurI, Glutamate racemase (COG0796; EC 5.1.1.3): L_RS06720 (WP_003130192.1, 271 aa)
  L-glutamate = D-glutamate
- DdlA, D-alanine-D-alanine ligase (COG1181; EC 6.3.2.4): L_RS01805 (WP_010905293.1, 349 aa)
  2 D-alanine + ATP = D-alanyl-D-alanine + ADP + phosphate + H(+)
- Alr, Alanine racemase (COG0787; EC 5.1.1.1): L_RS04450 (WP_003132601.1, 367 aa)
  L-alanine = D-alanine

Pathway or system: Mureine biosynthesis.
